L-threonine degradation via propanoate pathway in Enterococcus hermanniensis

Class: Amino-acid degradation. Proteins placed by automatic annotation (unreviewed entries).

Sub-pathway: propanoate from L-threonine
Step 1 of 4: threonine ammonia-lyase (EC 4.3.1.19). Genes: RV04_GL002522 (A0A1L8TLK3)
  L-threonine = 2-oxobutanoate + NH4(+) [RHEA:22108]
